Physico-chemical features and toxicity-associated pathways
Organism: Mus musculus. WikiPathways WP3680.
This pathway was inferred from Homo sapiens pathway WP3680.gpml (WP3680_r140465) with a 95.0% conversion rate.
Classified as: amyotrophic lateral sclerosis pathway; signaling pathway; pancreatic cancer

This pathway is based on Figure 8 of "Mapping drug physico-chemical features to pathway activity reveals molecular networks linked to toxicity outcome."(See bibliography). 

These 3 pathways demonstrate close links between pathways associated with chemical hits and pathways associated with toxicity. The pathways associated with chemical hits (Wnt signaling, long-term depression, and ErbB signaling pathways) and the pathways associated with toxicity (focal adhesion, ALS, and pancreatic Cancer respectively) have been shown to have possible links through shared genes between the two pathways. The mechanisms of action presented by these links were only implied by the toxicity pathways.

Proteins on this pathway have targeted assays available via the CPTAC Assay Portal.

How the pathway is wired (the order is not curated; it follows the arrows of the diagram):
1. Fn1 leads to (Fzd1, Fzd2, Fzd3, Fzd4, Fzd5, Fzd6, Fzd7, Fzd8, Fzd9, Fzd10)
2. (Fzd1, Fzd2, Fzd3, Fzd4, Fzd5, Fzd6, Fzd7, Fzd8, Fzd9, Fzd10) leads to Dvl1 (dashed line)
3. Dvl1 inhibits Gsk3b
4. Dvl1 -- Daam1
5. Gsk3b inhibits Ctnnb1
6. Ctnnb1 leads to [Cell Cycle] (dashed line)
7. Wnt16 leads to (Fzd1, Fzd2, Fzd3, Fzd4, Fzd5, Fzd6, Fzd7, Fzd8, Fzd9, Fzd10)
8. TMSB4 leads to Actin polymerisation (dashed line)
9. Wnt11 leads to (Fzd1, Fzd2, Fzd3, Fzd4, Fzd5, Fzd6, Fzd7, Fzd8, Fzd9, Fzd10)
10. (Pfn1, Pfn2, Pfn3, Pfn4) leads to Actin polymerisation (dashed line)
11. (Pfn1, Pfn2, Pfn3, Pfn4) -- Acta1
12. Acta1 leads to Actin polymerisation
13. Rhoa -- Daam1
14. Rhoa leads to Rock2
15. Rock2 inhibits MLCP
16. Rock2 leads to Myl1
17. MLCP inhibits Myl1
18. Myl1 leads to Acta1
19. Mylk leads to Myl1
20. Actr3:Actr2 complex -- Acta1
21. Arginine leads to NO
22. NO leads to Peroxynitrite
23. Peroxynitrite leads to Sod1
24. Sod1 leads to (Nefh, NEFM, Nefl)
25. Glutamate leads to Gria1
26. Gria1 leads to Ca²⁺
27. Ca²⁺ leads to Nos1 (dashed line)
28. O₂ leads to Peroxynitrite
29. O₂ leads to ROS (promoted by Sod1)
30. ROS -- Peroxynitrite
31. ROS leads to OH (promoted by Sod1)
32. ROS leads to Gpx1
33. OH leads to (Nefh, NEFM, Nefl)
34. Gpx1 leads to H20
35. Sod1 leads to Disturbance of mitochondrial respiration
36. Disturbance of mitochondrial respiration leads to Ca²⁺ (dashed line)
37. Nos1 leads to NO
38. NO leads to NO (dashed line)
39. Erbb2 leads to Grb2
40. Erbb2 leads to Shc1
41. Erbb2 leads to Pik3cg (dashed line)
42. Grb2 leads to Sos1
43. Sos1 leads to 2xRaf1 complex
44. 2xRaf1 complex leads to Map2k1
45. Map2k1 leads to Mapk1
46. Mapk1 leads to Myc
47. Myc leads to DNA
48. Shc1 leads to Grb2
49. Pik3cg leads to Akt1 (dashed line)
50. Akt1 inhibits Cdkn1a:Cdkn1b complex
51. Cdkn1a:Cdkn1b complex leads to Cell cycle (dashed line)
52. Tgfa leads to Egfr
53. Egfr leads to Plcg1
54. Egfr leads to Cbl
55. Egfr leads to Stat5a
56. Egfr leads to Src
57. Egfr leads to Nck1 (dashed line)
58. Egfr leads to Grb2
59. Plcg1 leads to Ca²⁺
60. Ca²⁺ leads to Camk1
61. Camk1 leads to Cellular targets
62. Cbl leads to Receptor ubiquiltylation (dashed line)
63. Receptor ubiquiltylation leads to Degradation (dashed line)
64. Stat5a leads to DNA
65. Src leads to Ptk2
66. Ptk2 leads to Adhesion migration
67. Nck1 leads to Pak1
68. Pak1 leads to Map2k4 (dashed line)
69. Map2k4 leads to Mapk8
70. Mapk8 leads to Elk1:Jun complex
71. Elk1:Jun complex leads to DNA
72. Erbb4 leads to Stat5a
73. Erbb4 leads to Grb2
74. Erbb4 leads to Pik3cg

Also drawn, without a connecting line: Axin1

Members (65): Cbl, Fzd1, Acta1, Plcg1, Camk1, Actr3, Grb2, Stat5a, Sos1, Dvl1, Elk1, Ctnnb1, Rock2, Shc1, Ppp2ca, Myc, Jun, Wnt16, Nefh, Nefm, Akt1, Axin1, Raf1, Pak1, Pik3cg, Map2k1, Sod1, Nefl, Ptk2, Gsk3b, Fn1, Daam1, Mapk8, Nck1, Rhoa, Gria1, Actr2, Cdkn1a, Gpx1, Nos1, Myl1, Mapk1, Map2k4, Tgfa, Wnt11, Pfn1, Cdkn1b, Src, Mylk, Fzd2, Fzd3, Fzd4, Fzd5, Fzd6, Fzd7, Fzd8, Fzd9, Fzd10, Apc, Pfn2, Pfn3, Pfn4, Egfr, Erbb2, Erbb4

Compounds: O₂ (CHEBI:15379), Ca²⁺ (CHEBI:29108), Peroxynitrite (HMDB0002179), NO (CHEBI:16480), Arginine (HMDB0000517), Glutamate (HMDB0060475), ROS (HMDB0003125), OH (CHEBI:16234), H20 (CHEBI:15377)

Linked pathways: Cell Cycle
Diagram labels: Wnt signaling pathway; Scaffold; Regulation of Actin cytoskeleton; Focal adhesion; Amyotrophic lateral sclerosis (ALS); Long-term depression; ErbB singaling pathway; Pancreatic cancer
Notes on components:
- MLCP: myosin-light chain phosphatase
- Ptk2: Focal adhesion kinase
- Daam1: assists in formation of Dvl-Rho complex
- Gria1: General glutamate receptor
- Mylk: myosin light chain kinase
References:
- Antczak P et al. (2010) Mapping drug physico-chemical features to pathway activity reveals molecular networks linked to toxicity outcome. PLoS One. PMID 20811577